Ribosome 50S subunit in Solitalea canadensis DSM 3403

Genome GCF_000242635.2 (Bacteroidota); 33 of 33 orthologous groups present.

- RplA, Ribosomal protein L1 (COG0081): SOLCA_RS02040 (WP_014678783.1, 232 aa)
- RplB, Ribosomal protein L2 (COG0090): SOLCA_RS14765 (WP_014681270.1, 274 aa)
- RplC, Ribosomal protein L3 (COG0087): SOLCA_RS14780 (WP_014681273.1, 205 aa)
- RplD, Ribosomal protein L4 (COG0088): SOLCA_RS14775 (WP_014681272.1, 209 aa)
- RplE, Ribosomal protein L5 (COG0094): SOLCA_RS14720 (WP_014681261.1, 182 aa)
- RplF, Ribosomal protein L6P/L9E (COG0097): SOLCA_RS14705 (WP_014681258.1, 185 aa)
- RplI, Ribosomal protein L9 (COG0359): SOLCA_RS01645 (WP_014678709.1, 147 aa)
- RplJ, Ribosomal protein L10 (COG0244): SOLCA_RS02045 (WP_014678784.1, 175 aa)
- RplK, Ribosomal protein L11 (COG0080): SOLCA_RS02035 (WP_014678782.1, 145 aa)
- RplL, Ribosomal protein L7/L12 (COG0222): SOLCA_RS02050 (WP_014678785.1, 126 aa)
- RplM, Ribosomal protein L13 (COG0102): SOLCA_RS16900 (WP_014681677.1, 147 aa)
- RplN, Ribosomal protein L14 (COG0093): SOLCA_RS14730 (WP_014681263.1, 122 aa)
- RplO, Ribosomal protein L15 (COG0200): SOLCA_RS14685 (WP_014681254.1, 148 aa)
- RplP, Ribosomal protein L16/L10AE (COG0197): SOLCA_RS14745 (WP_014681266.1, 140 aa)
- RplQ, Ribosomal protein L17 (COG0203): SOLCA_RS14640 (WP_014681245.1, 165 aa)
- RplR, Ribosomal protein L18 (COG0256): SOLCA_RS14700 (WP_014681257.1, 116 aa)
- RplS, Ribosomal protein L19 (COG0335): SOLCA_RS19125 (WP_014682123.1, 115 aa)
- RplT, Ribosomal protein L20 (COG0292): SOLCA_RS09945 (WP_014680318.1, 114 aa)
- RplU, Ribosomal protein L21 (COG0261): SOLCA_RS06005 (WP_014679555.1, 103 aa)
- RplV, Ribosomal protein L22 (COG0091): SOLCA_RS14755 (WP_014681268.1, 117 aa)
- RplW, Ribosomal protein L23 (COG0089): SOLCA_RS14770 (WP_014681271.1, 96 aa)
- RplX, Ribosomal protein L24 (COG0198): SOLCA_RS14725 (WP_014681262.1, 112 aa)
- RplY, Ribosomal protein L25 (general stress protein Ctc) (COG1825): SOLCA_RS14870 (WP_014681287.1, 198 aa)
- RpmA, Ribosomal protein L27 (COG0211): SOLCA_RS06000 (WP_014679554.1, 93 aa)
- RpmB, Ribosomal protein L28 (COG0227): SOLCA_RS14040 (WP_014681125.1, 77 aa)
- RpmC, Ribosomal protein L29 (COG0255): SOLCA_RS14740 (WP_014681265.1, 67 aa)
- RpmD, Ribosomal protein L30/L7E (COG1841): SOLCA_RS14690 (WP_014681255.1, 59 aa)
- RpmE, Ribosomal protein L31 (COG0254): SOLCA_RS03820 (WP_014679131.1, 82 aa)
- RpmF, Ribosomal protein L32 (COG0333): SOLCA_RS15930 (WP_014681487.1, 63 aa)
- RpmG, Ribosomal protein L33 (COG0267): SOLCA_RS14045 (WP_014681126.1, 60 aa)
- RpmH, Ribosomal protein L34 (COG0230): SOLCA_RS12595 (WP_014680836.1, 52 aa)
- RpmI, Ribosomal protein L35 (COG0291): SOLCA_RS09950 (WP_014680319.1, 66 aa)
- RpmJ, Ribosomal protein L36 (COG0257): SOLCA_RS14665 (WP_014681250.1, 38 aa)
